MapMan bin: Cell cycle organisation > organelle division > plastid division > FtsZ prokaryotic-tubulin filaments > component FtsZ1
Species: Durio zibethinus
Database: MapMan bin assignment (PLAZA 5.0)
Identifier: 13.6.1.1.1
Parent bin: Cell cycle organisation > organelle division > plastid division > FtsZ prokaryotic-tubulin filaments

Genes assigned to this bin (2):
- Duzib213G0357
- Duzib268G1580
